A KEGG organism pathway
Organism: Simiduia litorea (Prokaryotes > Bacteria > other Gammaproteobacteria > Simiduia)
The steps and any description are KEGG's general ones. This genome's genes are matched to them by orthology.
Only part of this genome's gene assignments is listed here.

Reactions:
- 1,4-Dihydroxy-2-naphthoyl-CoA => 1,4-Dihydroxy-2-naphthoate. 1,4-Dihydroxy-2-naphthoyl-CoA + H2O <=> 1,4-Dihydroxy-2-naphthoate + CoA (R07262, EC 3.1.2.28). Catalysed by 1,4-dihydroxy-2-naphthoyl-CoA hydrolase: R50072_01830.
- 4-Hydroxybenzoate + all-trans-Polyprenyl diphosphate => 4-Hydroxy-3-polyprenylbenzoate. all-trans-Polyprenyl diphosphate + 4-Hydroxybenzoate <=> 4-Hydroxy-3-polyprenylbenzoate + Diphosphate (R05000, EC 2.5.1.39). Catalysed by 4-hydroxybenzoate polyprenyltransferase: ubiA (R50072_39160).
- 2-Methoxy-6-all-trans-polyprenyl-1,4-benzoquinol => 5-Methoxy-2-methyl-3-(all-trans-polyprenyl)benzene-1,4-diol. S-Adenosyl-L-methionine + 2-Methoxy-6-all-trans-polyprenyl-1,4-benzoquinol <=> S-Adenosyl-L-homocysteine + 5-Methoxy-2-methyl-3-(all-trans-polyprenyl)benzene-1,4-diol (R09737, EC 2.1.1.201). Catalysed by demethylmenaquinone methyltransferase / 2-methoxy-6-polyprenyl-1,4-benzoquinol methylase: ubiE (R50072_31920).
- Demethylmenaquinol => Menaquinol. Demethylmenaquinol + S-Adenosyl-L-methionine <=> Menaquinol + S-Adenosyl-L-homocysteine (R09736, EC 2.1.1.163). Catalysed by demethylmenaquinone methyltransferase / 2-methoxy-6-polyprenyl-1,4-benzoquinol methylase: ubiE.
- 4-Hydroxy-3-polyprenylbenzoate => 2-Polyprenylphenol. 2-Polyprenylphenol + CO2 <=> 4-Hydroxy-3-polyprenylbenzoate (R04985, EC 4.1.1.98). Catalysed by 4-hydroxy-3-polyprenylbenzoate decarboxylase: ubiD (R50072_36000).
- 2-Polyprenyl-6-methoxyphenol => 2-Methoxy-6-all-trans-polyprenyl-1,4-benzoquinol. 2-Polyprenyl-6-methoxyphenol + Oxygen <=> 2-Methoxy-6-all-trans-polyprenyl-1,4-benzoquinol + H2O (R12658, EC 1.14.13.-). Catalysed by 2-octaprenyl-6-methoxyphenol hydroxylase: ubiH (R50072_33110).
- Phylloquinone => Phylloquinol. Phylloquinone + NADH + H+ <=> Phylloquinol + NAD+ (R03816, EC 1.6.5.2). Catalysed by NAD(P)H dehydrogenase (quinone): wrbA (R50072_24880).
- Menaquinone => Menaquinol. Menaquinone + H+ + NADH <=> Menaquinol + NAD+ (R02964, EC 1.6.5.2). Catalysed by NAD(P)H dehydrogenase (quinone): wrbA.
- 3-(4-Hydroxyphenyl)pyruvate => Homogentisate. 3-(4-Hydroxyphenyl)pyruvate + Oxygen <=> Homogentisate + CO2 (R02521, EC 1.13.11.27). Catalysed by 4-hydroxyphenylpyruvate dioxygenase: hppD (R50072_33340).
- 4-Hydroxybenzoyl-CoA => 4-Hydroxybenzoate. 4-Hydroxybenzoyl-CoA + H2O <=> 4-Hydroxybenzoate + CoA (R01301, EC 3.1.2.23). Catalysed by 4-hydroxybenzoyl-CoA thioesterase: ybgC (R50072_23550).
- 2-Polyprenyl-6-methoxyphenol + Oxygen <=> 2-Polyprenyl-6-methoxy-1,4-benzoquinone + H2O (R08773, EC 1.14.13.-). Catalysed by 2-octaprenyl-6-methoxyphenol hydroxylase: ubiH.
- 2-Polyprenyl-6-methoxy-1,4-benzoquinone + S-Adenosyl-L-methionine <=> 2-Polyprenyl-3-methyl-6-methoxy-1,4-benzoquinone + S-Adenosyl-L-homocysteine (R08774). Catalysed by demethylmenaquinone methyltransferase / 2-methoxy-6-polyprenyl-1,4-benzoquinol methylase: ubiE.

Name of this pathway: Ubiquinone and other terpenoid-quinone biosynthesis - Simiduia litorea
KEGG pathway slio00130
Class: Metabolism > Metabolism of cofactors and vitamins

Modules complete in this genome:
- Ubiquinone biosynthesis, prokaryotes, chorismate (+ polyprenyl-PP) => ubiquinol (M00117)
